Peptidyl-diphthamide biosynthesis in Blastomyces percursus

Class: Protein modification. Proteins placed by automatic annotation (unreviewed entries).

Member: 2-(3-amino-3-carboxypropyl)histidine synthase (EC 2.5.1.108). Genes: ACJ73_05054 (A0A1J9Q4I5)
  L-histidyl-[translation elongation factor 2] + S-adenosyl-L-methionine = 2-[(3S)-amino-3-carboxypropyl]-L-histidyl-[translation elongation factor 2] + S-methyl-5'-thioadenosine + H(+) [RHEA:36783]
Member: diphthine methyl ester synthase (EC 2.1.1.314). Genes: ACJ73_03917 (A0A1J9Q9I1)
  2-[(3S)-amino-3-carboxypropyl]-L-histidyl-[translation elongation factor 2] + 4 S-adenosyl-L-methionine = diphthine methyl ester-[translation elongation factor 2] + 4 S-adenosyl-L-homocysteine + 3 H(+) [RHEA:42652]
Member. Genes: ACJ73_08635 (A0A1J9QTN4)
  [3Fe-4S](1+)-[protein] + Fe(2+)-[Dph3] = [3Fe-4S](0)-[protein] + Fe(3+)-[Dph3] [RHEA:71235]
  2 [3Fe-4S](0)-[protein] + 2 Fe(2+)-[Dph3] + NADH = 2 [4Fe-4S](1+)-[protein] + 2 [Dph3] + NAD(+) + H(+) [RHEA:71239]
Other members. Genes: ACJ73_09885 (A0A1J9P2Y7), ACJ73_03780 (A0A1J9RA41)
